Organism: Granulicella tundricola MP5ACTX9. Proteins placed by automatic annotation (unreviewed entries).

Sub-pathway: D-ribose 5-phosphate from beta-D-ribopyranose
Step 2 of 2: ribokinase (EC 2.7.1.15). Genes: rbsK (AciX9_0313, E8WWQ7)
  D-ribose + ATP = D-ribose 5-phosphate + ADP + H(+) [RHEA:13697]

Pathway: D-ribose degradation (carbohydrate metabolism) in Granulicella tundricola MP5ACTX9.
